Clusters of the STRING functional association network
Organism: Arabidopsis thaliana
Each line gives the genes, then the name.

NVL, P4H8, P4H10, SCRL15, F27A10, T23K23.7, T16B24, Q8GSI6_ARATH, Q8GW13_ARATH, COPT6, P4H12, F7D19, P4H4, P4H9, F24G24.160, F2G14.110, P4H3, Q9LV43_ARATH, CAR6, F3O9.32, PAHX, P4H1 -> Mixed, incl. Procollagen-proline dioxygenase activity, and TRAM/LAG1/CLN8 homology domain
NVL, P4H8, P4H10, SCRL15, T23K23.7, Q8GSI6_ARATH, Q8GW13_ARATH, P4H12, P4H4, P4H9, F24G24.160, F2G14.110, P4H3, Q9LV43_ARATH, F3O9.32, PAHX, P4H1 -> Mixed, incl. Procollagen-proline dioxygenase activity, and Protein NO VEIN, C-terminal
P4H8, P4H10, T23K23.7, P4H12, P4H4, P4H9, F2G14.110, P4H3, Q9LV43_ARATH, PAHX, P4H1 -> Procollagen-proline dioxygenase activity, and WPP domain-associated protein
P4H10, T23K23.7, P4H4, P4H3, Q9LV43_ARATH -> Prolyl 4-hydroxylase alpha subunit, Fe(2+) 2OG dioxygenase domain
NVL, SCRL15, Q8GW13_ARATH, F24G24.160, F3O9.32 -> Mixed, incl. Protein NO VEIN, C-terminal, and TRAM/LAG1/CLN8 homology domain
F27A10, T16B24, COPT6, F7D19, CAR6 -> Mixed, incl. Adenylate kinase, and Ctr copper transporter
B3GALT2, T26J13, B3H5W4_ARATH, AT5G14550, F28O16.22, NAP1;4, T13D8.24, AT1G51770, AT5G25970, AT5G16170, F28O9.50, B3GALT12, K18C1.5, LBD12, B3GALT4, Q8RWC3_ARATH, AGD14, T23J18.15, F5M6.14, ELD1, PTB2, 22H5.14, DOT3, B3GALT13, B3GALT5, F18O14.9, Q9LSN5_ARATH, T12K4_80, AT1G68380, B3GALT1, F24P17.21, F7O18.3, F17L22.180, B3GALT3 -> Mixed, incl. Glycosyl transferase, family 31, and Glycosyltransferase BC10-like
B3GALT2, T26J13, AT5G14550, F28O16.22, NAP1;4, T13D8.24, AT1G51770, AT5G25970, AT5G16170, F28O9.50, B3GALT12, LBD12, B3GALT4, AGD14, F5M6.14, ELD1, PTB2, 22H5.14, DOT3, B3GALT13, B3GALT5, F18O14.9, Q9LSN5_ARATH, T12K4_80, AT1G68380, B3GALT1, F24P17.21, F17L22.180, B3GALT3 -> Mixed, incl. Glycosyl transferase, family 31, and Glycosyltransferase-like KOBITO 1
B3GALT2, T26J13, F28O16.22, NAP1;4, T13D8.24, AT1G51770, AT5G25970, AT5G16170, F28O9.50, B3GALT12, LBD12, B3GALT4, AGD14, ELD1, PTB2, DOT3, B3GALT13, B3GALT5, Q9LSN5_ARATH, AT1G68380, B3GALT1, F24P17.21, F17L22.180, B3GALT3 -> Mixed, incl. Glycosyl transferase, family 31, and Glycosyltransferase-like KOBITO 1
B3GALT2, T26J13, T13D8.24, AT1G51770, AT5G25970, AT5G16170, F28O9.50, B3GALT12, LBD12, B3GALT4, ELD1, B3GALT13, B3GALT5, AT1G68380, B3GALT1, B3GALT3 -> Glycosyl transferase, family 31, and Glycosyltransferase-like KOBITO 1
B3GALT2, T26J13, AT1G51770, AT5G25970, AT5G16170, F28O9.50, B3GALT4, B3GALT5, AT1G68380, B3GALT1, B3GALT3 -> Domain of unknown function DUF4094, and Glycosyltransferase-like KOBITO 1
T26J13, AT5G16170, F28O9.50, B3GALT4, AT1G68380, B3GALT1 -> Glycosyltransferase-like KOBITO 1, and Domain of unknown function DUF4094
PMRT15, MUG13.2, MPSR1, MMI9.12, ARF11 -> Mixed, incl. Cytoplasm protein quality control, and Histone H4-R3 methylation
F28O16.22, NAP1;4, AGD14, PTB2, DOT3, Q9LSN5_ARATH, F24P17.21, F17L22.180 -> Mixed, incl. PTBPH1/PTBPH2, RNA recognition motif 2, and ADP-ribosylation factor GTPase-activating protein AGD14-like
AT5G14550, F5M6.14, 22H5.14, F18O14.9, T12K4_80 -> Membrane protein At1g75140-like, and Glycosyltransferase BC10-like
B3H5W4_ARATH, K18C1.5, Q8RWC3_ARATH, T23J18.15, F7O18.3 -> Mixed, incl. Protein CbbY-like, and Protein of unknown function DUF3754
F5O8.27, AT1G32127, EXT6, RHS16, MES15, F1N18.11, RHS3, F4J1K4_ARATH, F4JCZ1_ARATH, T30B22.16, T30B22.17, PLP5, PAP25, LRX2, F19I3.14, LRX1, RHS14, RHS13, T16L1.220, Q1G3I0_ARATH, extA, PER57, PER27, PER73, PER2, Q8L8Z4_ARATH, F10M23.130, PER44, PER35, SCAMP4, PERK13, PME46, MOP10, EXT10, MQD22.2, Q9FKL1_ARATH, XTH13, XTH12, IRE, EXT13, EXPA7, DTX31, EXPA18, Q9LRJ8_ARATH, JAL48, PRP3, F17I23.340, EXT2, F7M19_120, GH9C1, G3Pp2, PME24, FLA6, T28D5.100, F14M19.70, PER7, GXM2, EXT12, XTH14 -> Mixed, incl. Extensin domain, and Venom allergen 5-like
F5O8.27, AT1G32127, EXT6, RHS16, MES15, F1N18.11, RHS3, F4JCZ1_ARATH, T30B22.16, LRX2, F19I3.14, LRX1, RHS14, RHS13, T16L1.220, Q1G3I0_ARATH, PER57, PER27, PER73, PER2, Q8L8Z4_ARATH, PER44, PER35, PERK13, PME46, MOP10, EXT10, Q9FKL1_ARATH, XTH13, XTH12, IRE, EXT13, EXPA7, DTX31, EXPA18, PRP3, F17I23.340, EXT2, GH9C1, G3Pp2, PME24, FLA6, T28D5.100, F14M19.70, PER7, GXM2, EXT12, XTH14 -> Mixed, incl. Extensin domain, and Venom allergen 5-like
F5O8.27, EXT6, RHS16, MES15, F1N18.11, F4JCZ1_ARATH, T30B22.16, F19I3.14, LRX1, RHS14, RHS13, T16L1.220, Q1G3I0_ARATH, PER57, PER27, PER73, Q8L8Z4_ARATH, PER44, PER35, PME46, MOP10, EXT10, Q9FKL1_ARATH, XTH13, XTH12, IRE, EXT13, EXPA7, EXPA18, PRP3, F17I23.340, EXT2, GH9C1, G3Pp2, PME24, FLA6, T28D5.100, F14M19.70, PER7, GXM2, EXT12, XTH14 -> Mixed, incl. Extensin domain, and Venom allergen 5-like
F5O8.27, EXT6, RHS16, MES15, F4JCZ1_ARATH, T30B22.16, F19I3.14, LRX1, RHS14, RHS13, PER57, PER27, PER73, PER44, PER35, PME46, MOP10, EXT10, XTH13, XTH12, IRE, EXT13, EXPA7, EXPA18, PRP3, EXT2, GH9C1, G3Pp2, PME24, FLA6, T28D5.100, PER7, GXM2, EXT12, XTH14 -> Mixed, incl. Extensin domain, and Glycoside hydrolase, family 16, active site
F5O8.27, EXT6, F4JCZ1_ARATH, T30B22.16, LRX1, RHS13, PER57, PER27, PER73, PER44, PME46, MOP10, EXT10, XTH13, XTH12, EXT13, EXPA7, EXPA18, PRP3, EXT2, GH9C1, G3Pp2, PME24, FLA6, PER7, GXM2, EXT12, XTH14 -> Mixed, incl. Extensin domain, and Glycoside hydrolase, family 16, active site
EXT6, T30B22.16, LRX1, RHS13, PER73, PER44, PME46, MOP10, EXT10, EXT13, EXPA7, EXPA18, PRP3, EXT2, GH9C1, PME24, PER7, GXM2, XTH14 -> Mixed, incl. Extensin domain, and Response to low humidity
EXT6, LRX1, RHS13, PER73, PME46, EXT10, EXT13, EXPA7, EXPA18, PRP3, EXT2, PME24, XTH14 -> Mixed, incl. Extensin domain, and Response to low humidity
RHS13, PER73, EXPA7, EXPA18, PME24, XTH14 -> Mixed, incl. Response to low humidity, and Expansin
EXT6, LRX1, EXT10, PRP3, EXT2 -> Extensin domain, and Structural constituent of cell wall
T30B22.16, MOP10, GH9C1, PER7, GXM2 -> Mixed, incl. Carbohydrate binding domain CBM49, and Glucuronoxylan 4-O-methyltransferase activity
F4IWB2_ARATH, F17O14.9, F14O10.10, F3G5.19, OEP161 -> Mixed, incl. Homodimerisation region of STAR domain protein, and Tim23-like
XTH13, XTH12, G3Pp2, FLA6, EXT12 -> Mixed, incl. Sugar phosphate transporter, and Fasciclin-like arabinogalactan protein, group A
RHS16, MES15, F19I3.14, RHS14, PER35, T28D5.100 -> Mixed, incl. Chloroplast enhancing stress tolerance protein, and Extensin domain
PAP25, F10M23.130, SCAMP4, Q9LRJ8_ARATH, JAL48, F7M19_120 -> Mixed, incl. SCAMP family, and Purple acid phosphatase-like
T4L20.330, T17A5.19, T10I14.40, SARK, Q9LHB3_ARATH, PER8, MSJ11.10, ERF055, T2G17.23, T28D5.90, F9D16.140, T12J5.70 -> Mixed, incl. Protein BPS1, chloroplastic, and Tissue homeostasis
T17A5.19, T10I14.40, ERF055, T2G17.23, F9D16.140, T12J5.70 -> Mixed, incl. Protein BPS1, chloroplastic, and CAP domain
Iqd4, SFH1, PIP5K3, Q5XVA1_ARATH, AGD1, Q9LRR3_ARATH -> Root hair cell tip growth, and Short calmodulin-binding motif containing conserved Ile and Gln residues.
MRH6, MDIS2, F19K23.34, F11M15.19, F19K23.10, T9J22.6, PER1-2, F22C12.27, IP5P5, F17K4.160, COBL9, LKHA4, MHC9.2, RDL3, RABH1D, RABG2, KINUC, GDPDL3 -> Mixed, incl. Serpin domain, and Icosanoid biosynthetic process
F19K23.34, F11M15.19, F19K23.10, T9J22.6, PER1-2, F22C12.27, F17K4.160, LKHA4, MHC9.2, RDL3, RABH1D, RABG2 -> Mixed, incl. Serpin domain, and Icosanoid biosynthetic process
F19K23.34, F22C12.27, F17K4.160, MHC9.2, RABH1D, RABG2 -> Mixed, incl. Serpin (serine protease inhibitor), and Serpin, conserved site
MRH6, MDIS2, IP5P5, COBL9, KINUC -> Mixed, incl. Inositol polyphosphate 5-phosphatase, plant, and COBRA, plant
AT1G30545, F12B17.70, F4HZU9_ARATH, F4IXI5_ARATH, F4J0K8_ARATH, F4J6I7_ARATH, T14C9.110, Q1PDN7_ARATH, MLP4, AT1G73160, K16F13.6, K1F13.8, Q9LU98_ARATH, T20K12.170, T3A5.20, F1N19.16 -> Mostly uncharacterized, incl. Protein RICE SALT SENSITIVE 3-like, and Conserved hypothetical protein 95
AT1G30545, F12B17.70, F4HZU9_ARATH, F4IXI5_ARATH, F4J6I7_ARATH, Q1PDN7_ARATH, AT1G73160, K1F13.8, Q9LU98_ARATH, T20K12.170, T3A5.20 -> Mostly uncharacterized, incl. Protein RICE SALT SENSITIVE 3-like, and Conserved hypothetical protein 95
F12B17.70, F4IXI5_ARATH, Q9LU98_ARATH, T20K12.170, T3A5.20 -> Mixed, incl. Protein RICE SALT SENSITIVE 3-like, and Protein of unknown function DUF599
